Clostridium caseinilyticum FAM 1755
===================================

Carbohydrate-active enzymes of this genome, by CAZy family (locus or protein name [GenBank protein]).
Taxonomy ID: 3350403
Lineage: cellular organisms; Bacteria; Bacillati; Bacillota; Clostridia; Eubacteriales; Clostridiaceae; Clostridium
Glycoside Hydrolases (GH) in 21 proteins; GlycosylTransferases (GT) in 30 proteins; Carbohydrate Esterases (CE) in 7 proteins; Carbohydrate-Binding Modules (CBM) in 11 proteins

GH4 (2): ACFLKB_05125 [XLQ92323.1]; ACFLKB_01875 [XLQ91763.1]
GH13 (2): ACFLKB_12610 (TreC) [XLQ90484.1]; ACFLKB_14235 [XLQ90783.1]
GH18 (2): ACFLKB_07530 [XLQ92768.1]; ACFLKB_16465 [XLQ91205.1]
GH18+CBM12 (2): ACFLKB_08935 [XLQ93023.1]; ACFLKB_13795 [XLQ90698.1]
GH18+CBM5+CBM5 (1): ACFLKB_09045 [XLQ93043.1]
GH23 (2): ACFLKB_01355 [XLQ91663.1]; ACFLKB_17305 [XLQ91360.1]
GH25 (1): ACFLKB_00690 [XLQ91561.1]
GH39 (1): ACFLKB_16240 [XLQ91162.1]
GH73 (3): ACFLKB_00130 [XLQ91455.1]; ACFLKB_00120 [XLQ91453.1]; ACFLKB_11470 [XLQ90262.1]
GH113 (1): ACFLKB_09910 [XLQ89970.1]
GH170 (1): ACFLKB_01845 [XLQ91757.1]
GT2 (7): ACFLKB_15955 [XLQ91107.1]; ACFLKB_15965 [XLQ91109.1]; ACFLKB_15305 [XLQ90980.1]; ACFLKB_08820 [XLQ93003.1]; ACFLKB_09900 [XLQ89968.1]; ACFLKB_01835 [XLQ91755.1]; ACFLKB_11635 [XLQ90293.1]
GT4 (9): ACFLKB_00070 [XLQ91445.1]; ACFLKB_04230 [XLQ92160.1]; ACFLKB_14030 (PelF) [XLQ90744.1]; ACFLKB_04255 [XLQ92165.1]; ACFLKB_00040 [XLQ91439.1]; ACFLKB_00050 [XLQ91441.1]; ACFLKB_08850 [XLQ93009.1]; ACFLKB_00060 [XLQ91443.1]; ACFLKB_03200 [XLQ92002.1]
GT4+GT2 (1): ACFLKB_08840 [XLQ93007.1]
GT26 (1): ACFLKB_00020 [XLQ91435.1]
GT28 (2): ACFLKB_16120 [XLQ91138.1]; ACFLKB_04320 [XLQ92178.1]
GT51 (1): ACFLKB_17665 [XLQ91425.1]
GT84+GH189+GH94 (1): ACFLKB_01685 [XLQ91727.1]
GT119 (4): ACFLKB_17220 (RodA) [XLQ91345.1]; ACFLKB_10660 (SpovE) [XLQ90107.1]; ACFLKB_02050 [XLQ91795.1]; ACFLKB_06880 (RodA) [XLQ92650.1]
GT121 (1): ACFLKB_00045 [XLQ91440.1]
GTnc (2): ACFLKB_00065 [XLQ91444.1]; ACFLKB_01720 [XLQ91734.1]
CE4 (6): ACFLKB_16325 [XLQ91178.1]; ACFLKB_00385 (PdaB) [XLQ91500.1]; ACFLKB_05435 [XLQ92381.1]; ACFLKB_16215 [XLQ91157.1]; ACFLKB_00015 (PdaA) [XLQ91434.1]; ACFLKB_10290 [XLQ90039.1]
CE9 (1): ACFLKB_16475 (NagA) [XLQ91207.1]
CBM5 (1): ACFLKB_13120 [XLQ90573.1]
CBM12 (1): ACFLKB_12495 [XLQ90462.1]
CBM50 (3): ACFLKB_12715 [XLQ90504.1]; ACFLKB_10335 [XLQ90046.1]; ACFLKB_04275 [XLQ92169.1]
CBM50+CBM50 (1): ACFLKB_10045 [XLQ89996.1]
CBM50+CBM50+GH18 (1): ACFLKB_09545 [XLQ89897.1]
CBM96 (1): ACFLKB_08810 [XLQ93001.1]